Pathway: Alanine, aspartate and glutamate metabolism - Thermatribacter velox
KEGG pathway tvx00250
Organism: Thermatribacter velox (Prokaryotes > Bacteria > Atribacterota > Thermatribacter)
Derived from the reference map by orthology, which does not show that the pathway is active here.
Only part of this genome's gene assignments is listed here.
Class: Metabolism > Amino acid metabolism

## Reactions
  L-Glutamate <=> Ammonia + 2-Oxoglutarate. L-Glutamate + NAD+ + H2O <=> 2-Oxoglutarate + Ammonia + NADH + H+ (R00243, EC 1.4.1.3). Catalysed by glutamate dehydrogenase (NAD(P)+): QBE54_03785.
  L-Glutamate <=> Ammonia + 2-Oxoglutarate. L-Glutamate + NADP+ + H2O <=> 2-Oxoglutarate + Ammonia + NADPH + H+ (R00248, EC 1.4.1.13, 1.4.1.3). Catalysed by glutamate dehydrogenase (NAD(P)+): QBE54_03785; glutamate synthase (NADPH) small chain: gltA (QBE54_04915).
  L-Glutamine + 2-Oxoglutarate => L-Glutamate. 2 L-Glutamate + NADP+ <=> L-Glutamine + 2-Oxoglutarate + NADPH + H+ (R00114, EC 1.4.1.13). Catalysed by glutamate synthase (NADPH) small chain: gltA.
  L-Glutamate => L-Glutamine. ATP + L-Glutamate + Ammonia <=> ADP + Orthophosphate + L-Glutamine (R00253, EC 6.3.1.2). Catalysed by glutamine synthetase: glnA (QBE54_04485).
  L-Glutamine => Ammonia + L-Glutamate. L-Glutamine + H2O <=> L-Glutamate + Ammonia (R00256, EC 3.5.1.2, 6.3.5.5). Catalysed by carbamoyl-phosphate synthase large subunit: carB (QBE54_05315); carbamoyl-phosphate synthase small subunit: carA (QBE54_05310); phosphoribosylformylglycinamidine synthase subunit PurQ / glutaminase: purQ (QBE54_02770).
  L-Glutamine => Carbamoyl phosphate. 2 ATP + L-Glutamine + HCO3- + H2O <=> 2 ADP + Orthophosphate + L-Glutamate + Carbamoyl phosphate (R00575, EC 6.3.5.5). Catalysed by carbamoyl-phosphate synthase large subunit: carB; carbamoyl-phosphate synthase small subunit: carA.
  L-Glutamine => 5-Phosphoribosylamine. 5-Phosphoribosylamine + Diphosphate + L-Glutamate <=> L-Glutamine + 5-Phospho-alpha-D-ribose 1-diphosphate + H2O (R01072, EC 2.4.2.14). Catalysed by amidophosphoribosyltransferase: purF (QBE54_02780).
  N6-(1,2-Dicarboxyethyl)-AMP => Fumarate. N6-(1,2-Dicarboxyethyl)-AMP <=> Fumarate + AMP (R01083, EC 4.3.2.2). Catalysed by adenylosuccinate lyase: purB (QBE54_05370).
  N-(L-Arginino)succinate => Fumarate. N-(L-Arginino)succinate <=> Fumarate + L-Arginine (R01086, EC 4.3.2.1). Catalysed by argininosuccinate lyase: argH (QBE54_04480).
